# Protein homeostasis > proteolysis > metallopeptidase activities > FtsH endopeptidase activities > FtsH mitochondrial protease complexes > FtsH3/10 matrix-AAA protease heterodimers

Organism: Secale cereale
Source: MapMan bin assignment (PLAZA 5.0)

Protein homeostasis > proteolysis > metallopeptidase activities > FtsH endopeptidase activities > FtsH mitochondrial protease complexes > FtsH3/10 matrix-AAA protease heterodimers > component Fts3/10 (2):
GWHGASIY003721, GWHGASIY016619

Protein homeostasis > proteolysis > metallopeptidase activities > FtsH endopeptidase activities > FtsH mitochondrial protease complexes > FtsH3/10 matrix-AAA protease heterodimers > component prohibitin (2):
GWHGASIY009192, GWHGASIY031991

Identifier: 19.4.5.8.1.2
Parent bin: Protein homeostasis > proteolysis > metallopeptidase activities > FtsH endopeptidase activities > FtsH mitochondrial protease complexes
Child terms with annotated genes: Protein homeostasis > proteolysis > metallopeptidase activities > FtsH endopeptidase activities > FtsH mitochondrial protease complexes > FtsH3/10 matrix-AAA protease heterodimers > component Fts3/10 (2); Protein homeostasis > proteolysis > metallopeptidase activities > FtsH endopeptidase activities > FtsH mitochondrial protease complexes > FtsH3/10 matrix-AAA protease heterodimers > component prohibitin (2)
